A KEGG organism pathway
Organism: Agarivorans sediminis (Prokaryotes > Bacteria > other Gammaproteobacteria > Agarivorans)
Genes are placed on KEGG's reference pathway by orthology. The organism may not use every step.

Reactions:
di-trans,poly-cis-Undecaprenyl diphosphate => di-trans,poly-cis-Undecaprenyl phosphate. di-trans,poly-cis-Undecaprenyl diphosphate + H2O <=> di-trans,poly-cis-Undecaprenyl phosphate + Orthophosphate (R05627, EC 3.6.1.27). Catalysed by undecaprenyl-diphosphatase: M0C34_03610; undecaprenyl-diphosphatase: M0C34_17540.
UDP-N-acetyl-D-glucosamine + di-trans,poly-cis-Undecaprenyl phosphate => N-Acetyl-alpha-D-glucosaminyl-diphospho-ditrans,octacis-undecaprenol. UDP-N-acetyl-D-glucosamine + di-trans,poly-cis-Undecaprenyl phosphate <=> N-Acetyl-alpha-D-glucosaminyl-diphospho-ditrans,octacis-undecaprenol + UMP (R12859, EC 2.7.8.33). Catalysed by UDP-GlcNAc:undecaprenyl-phosphate/decaprenyl-phosphate GlcNAc-1-phosphate transferase: M0C34_07215.
UDP-N-acetyl-alpha-D-glucosamine => UDP-2-acetamido-4-dehydro-2,6-dideoxyglucose. UDP-N-acetyl-alpha-D-glucosamine <=> UDP-2-acetamido-4-dehydro-2,6-dideoxyglucose + H2O (R10266, EC 4.2.1.135). Catalysed by UDP-N-acetylglucosamine 4,6-dehydratase: M0C34_07505.

Name of this pathway: Teichoic acid biosynthesis - Agarivorans sediminis
KEGG pathway agz00552
Class: Metabolism > Glycan biosynthesis and metabolism
